Organism: Lotus japonicus
Source: MapMan bin assignment (MapMan store resource 543)

Genes assigned to this bin (2):
- lotjagi3g1v0054800
- lotjagi4g1v0001200

MapMan bin: Vesicle trafficking > multi-pathway trafficking regulation > clathrin coated vesicle (CCV) machinery > CCV plasma membrane detachment > dynamin (DRP2)
Identifier: 22.5.1.9.1
Parent bin: Vesicle trafficking > multi-pathway trafficking regulation > clathrin coated vesicle (CCV) machinery > CCV plasma membrane detachment
